Lipid metabolism > glycerolipid biosynthesis > phosphatidate > plastidial phosphatidate biosynthesis > lysophosphatidate acyltransferase (ATS2)
Setaria viridis, MapMan bin assignment (PLAZA 5.0)

Identifier: 5.2.1.1.3
Parent bin: Lipid metabolism > glycerolipid biosynthesis > phosphatidate > plastidial phosphatidate biosynthesis

Genes assigned to this bin (1):
- LOC117837500 (1-acyl-sn-glycerol-3-phosphate acyltransferase BAT2, chloroplastic)
